L-kynurenine degradation in Halalkalibacter akibai JCM 9157

Class: Amino-acid degradation. Proteins placed by automatic annotation (unreviewed entries).

Sub-pathway: L-alanine and anthranilate from L-kynurenine
Step 1 of 1: kynureninase (EC 3.7.1.3). Genes: kynU (JCM9157_3709, W4QWQ3)
  3-hydroxy-L-kynurenine + H2O = 3-hydroxyanthranilate + L-alanine + H(+) [RHEA:25143]
  L-kynurenine + H2O = anthranilate + L-alanine + H(+) [RHEA:16813]
